# Benzoate degradation - Tepidiforma bonchosmolovskayae
KEGG pathway tbh00362
Organism: Tepidiforma bonchosmolovskayae (Prokaryotes > Bacteria > Chloroflexota > Tepidiforma)
Projected from a reference pathway through KEGG orthologs, so not all of it need apply to this organism.
Class: Metabolism > Xenobiotics biodegradation and metabolism

Catechol ortho-cleavage, catechol => 3-oxoadipate (module M00568, partly present)
Step 1: Catechol => cis,cis-Muconate. Reaction R00817. No gene is listed for this step.
Step 2: cis,cis-Muconate <=> (S)-5-Oxo-2,5-dihydrofuran-2-acetate. Reaction R06989. No gene is listed for this step.
Step 3: (S)-5-Oxo-2,5-dihydrofuran-2-acetate <=> 2-Oxo-2,3-dihydrofuran-5-acetate (R06990, EC 5.3.3.4). Catalysed by muconolactone D-isomerase: Tbon_13395.
Step 4: 2-Oxo-2,3-dihydrofuran-5-acetate => 3-Oxoadipate. 2-Oxo-2,3-dihydrofuran-5-acetate + H2O <=> 3-Oxoadipate (R02991, EC 3.1.1.24). Catalysed by 3-oxoadipate enol-lactonase: Tbon_04605, Tbon_13600.

Further reactions
* 2-Hydroxycyclohexane-1-carbonyl-CoA => 2-Oxocyclohexane-1-carbonyl-CoA. 2-Hydroxycyclohexane-1-carbonyl-CoA + NAD+ <=> 2-Oxocyclohexane-1-carbonyl-CoA + NADH + H+ (R05582, EC 1.1.1.-). Catalysed by 2-hydroxycyclohexanecarboxyl-CoA dehydrogenase: Tbon_07290.
* Cyclohexane-1-carboxylate => trans-4-Hydroxycyclohexanecarboxylate. Cyclohexane-1-carboxylate + 2 Reduced ferredoxin + Oxygen + 2 H+ <=> trans-4-Hydroxycyclohexanecarboxylate + 2 Oxidized ferredoxin + H2O (R13327, EC 1.14.15.40). Catalysed by ferredoxin, 2Fe-2S: Tbon_10100.
* 3-Oxoadipyl-CoA => Succinyl-CoA + Acetyl-CoA. Succinyl-CoA + Acetyl-CoA <=> CoA + 3-Oxoadipyl-CoA (R00829, EC 2.3.1.16). Catalysed by acetyl-CoA acyltransferase: Tbon_02725, Tbon_03890.
* 2-Carboxy-2,5-dihydro-5-oxofuran-2-acetate <=> 2-Oxo-2,3-dihydrofuran-5-acetate. 2-Carboxy-2,5-dihydro-5-oxofuran-2-acetate <=> 2-Oxo-2,3-dihydrofuran-5-acetate + CO2 (R03470, EC 4.1.1.44). Catalysed by 4-carboxymuconolactone decarboxylase: Tbon_02840.
* 3-Oxopimeloyl-CoA => Glutaryl-CoA. 3-Oxopimeloyl-CoA + CoA <=> Glutaryl-CoA + Acetyl-CoA (R05586, EC 2.3.1.16). Catalysed by acetyl-CoA acyltransferase: Tbon_02725, Tbon_03890.
* (S)-3-Hydroxybutanoyl-CoA => Acetoacetyl-CoA. (S)-3-Hydroxybutanoyl-CoA + NADP+ <=> Acetoacetyl-CoA + NADPH + H+ (R01976, EC 1.1.1.157). Catalysed by 3-hydroxybutyryl-CoA dehydrogenase: Tbon_06895, Tbon_13420.
* Acetoacetyl-CoA => Acetyl-CoA. 2 Acetyl-CoA <=> CoA + Acetoacetyl-CoA (R00238, EC 2.3.1.16, 2.3.1.9). Catalysed by acetyl-CoA C-acetyltransferase: Tbon_05520, Tbon_06765, Tbon_12915; acetyl-CoA acyltransferase: Tbon_02725, Tbon_03890.
